L-tryptophan degradation via pyruvate pathway in Petrotoga mexicana DSM 14811

Class: Amino-acid degradation. Proteins placed by automatic annotation (unreviewed entries).

Sub-pathway: indole and pyruvate from L-tryptophan
Step 1 of 1: tryptophanase (EC 4.1.99.1). Genes: tnaA (X927_08145, A0A2K1P7A0)
  L-tryptophan + H2O = indole + pyruvate + NH4(+) [RHEA:19553]
